beta-Lactam resistance - Filimonas lacunae
KEGG pathway fln01501
Organism: Filimonas lacunae (Prokaryotes > Bacteria > Bacteroidota > Filimonas)
Genes are placed on KEGG's reference pathway by orthology. The organism may not use every step.
Class: Human Diseases > Drug resistance: antimicrobial

## Interactions and regulation (reference wiring, genes placed by orthology)
- FLA_6151 [nagZ] indirectly inhibits FLA_1594 [blaI]/FLA_1693 [blaI]/FLA_2257 [blaI].
- FLA_1594 [blaI]/FLA_1693 [blaI]/FLA_2257 [blaI] represses expression of FLA_0770 [penP].
- FLA_0770 [penP] inhibits beta-Lactam antibiotics.
- beta-Lactam antibiotics inhibits FLA_4504 [mrcA], FLA_5314 [mrdA]/FLA_2146 [mrdA]/FLA_0931 [mrdA], FLA_6411 [ftsI] and the complex of FLA_5708 [acrB] + FLA_5709 [acrA] group (FLA_5709 [acrA], FLA_1730 [acrA], FLA_5026 [acrA], FLA_1541 [acrA], FLA_3850 [acrA]) + FLA_6173 [tolC] group (FLA_6173 [tolC], FLA_6316 [tolC], FLA_0476 [tolC], FLA_1542 [tolC], FLA_5707 [tolC], FLA_3229 [tolC], FLA_6068 [tolC], FLA_4291 [tolC], FLA_5330 [tolC], FLA_3516 [tolC], FLA_3534 [tolC], FLA_3848 [tolC], FLA_1732 [oprM], FLA_1987 [oprM], FLA_3866 [oprM], FLA_5028 [oprM]).
- beta-Lactam antibiotics activates FLA_1595 [blaR1]/FLA_2256 [blaR1]/FLA_1692 [blaR1].
- FLA_1595 [blaR1]/FLA_2256 [blaR1]/FLA_1692 [blaR1] inhibits FLA_1594 [blaI]/FLA_1693 [blaI]/FLA_2257 [blaI].
- FLA_2422 [bla2] inhibits beta-Lactam antibiotics.

## Genes
- FLA_6151: beta-hexosaminidase [K01207; EC 3.2.1.52]
- FLA_1595: regulatory sensor-transducer, BlaR1/MecR1 family [K02172]
- FLA_2256: regulatory sensor-transducer, BlaR1/MecR1 family [K02172]
- FLA_1692: peptidase M56 BlaR1 [K02172]
- FLA_1594: transcriptional repressor, BlaI/MecI family [K02171]
- FLA_1693: transcriptional regulator, MecI family [K02171]
- FLA_2257: transcriptional repressor, BlaI/MecI family [K02171]
- FLA_0770: beta-lactamase [K17836; EC 3.5.2.6]
- FLA_5709: Co/Zn/Cd efflux system membrane fusion protein [K03585]
- FLA_1730: Co/Zn/Cd efflux system membrane fusion protein [K03585]
- FLA_5026: Co/Zn/Cd efflux system membrane fusion protein [K03585]
- FLA_1541: Co/Zn/Cd efflux system membrane fusion protein [K03585]
- FLA_3850: Co/Zn/Cd efflux system membrane fusion protein [K03585]
- FLA_5708: cation/multidrug efflux pump [K18138]
- FLA_1732: outer membrane protein OprM [K18139]
- FLA_1987: RND efflux system, outer membrane lipoprotein, NodT family [K18139]
- FLA_3866: RND efflux system, outer membrane lipoprotein, NodT family [K18139]
- FLA_5028: RND efflux system, outer membrane lipoprotein, NodT family [K18139]
- FLA_6173: outer membrane efflux protein [K12340]
- FLA_6316: RND efflux system, outer membrane lipoprotein CmeC [K12340]
- FLA_0476: outer membrane efflux protein [K12340]
- FLA_1542: type I secretion outer membrane protein, TolC precursor [K12340]
- FLA_5707: outer membrane efflux protein [K12340]
- FLA_3229: outer membrane efflux protein precursor [K12340]
- FLA_6068: outer membrane efflux protein precursor [K12340]
- FLA_4291: outer membrane efflux protein precursor [K12340]
- FLA_5330: outer membrane component of tripartite multidrug resistance system [K12340]
- FLA_3516: outer membrane efflux protein precursor [K12340]
- FLA_3534: cobalt-zinc-cadmium resistance protein CzcA [K12340]
- FLA_3848: outer membrane protein-like protein [K12340]
- FLA_4504: multimodular transpeptidase-transglycosylase [K05366; EC 2.4.99.28, 3.4.16.4]
- FLA_5314: penicillin-binding protein 2 [K05515; EC 3.4.16.4]
- FLA_2146: penicillin-binding protein 2 [K05515; EC 3.4.16.4]
- FLA_0931: penicillin-binding protein 2 [K05515; EC 3.4.16.4]
- FLA_6411: cell division protein FtsI [K03587; EC 3.4.16.4]
- FLA_2422: metallo-beta-lactamase precursor [K17837; EC 3.5.2.6]

## Modules complete in this genome
- beta-Lactam resistance, Bla system (M00627)
